# Nucleotide excision repair - Flavobacterium pectinovorum
KEGG pathway fpec03420
Organism: Flavobacterium pectinovorum (Prokaryotes > Bacteria > Bacteroidota > Flavobacterium)
Derived from the reference map by orthology, which does not show that the pathway is active here.
Class: Genetic Information Processing > Replication and repair

[Genes]
mfd (Q1W71_18230): transcription-repair coupling factor [K03723; EC 5.6.2.4]
uvrA (Q1W71_00210): excinuclease ABC subunit UvrA [K03701]
uvrA (Q1W71_08495): excinuclease ABC subunit UvrA [K03701]
uvrB (Q1W71_23835): excinuclease ABC subunit UvrB [K03702]
uvrC (Q1W71_15975): excinuclease ABC subunit UvrC [K03703]
Q1W71_04365: 3'-5' exonuclease [K03657; EC 5.6.2.4]
polA (Q1W71_20350): DNA polymerase I [K02335; EC 2.7.7.7]
ligA (Q1W71_01630): NAD-dependent DNA ligase LigA [K01972; EC 6.5.1.2]
